Organism: Utricularia gibba
Source: MapMan bin assignment (PLAZA 5.0)

Genes assigned to this bin (1):
- unitig_26.g10356

MapMan bin: Vesicle trafficking > post-Golgi trafficking > clathrin coated vesicle (CCV) machinery > AP-1 trans-Golgi network cargo adaptor complex > medium subunit mu (AP1M)
Identifier: 22.3.1.2.3
Parent bin: Vesicle trafficking > post-Golgi trafficking > clathrin coated vesicle (CCV) machinery > AP-1 trans-Golgi network cargo adaptor complex
